RNF123
Organism: Homo sapiens

Predicted complexes listed under this subunit:
NMB, RNF123, UBAC1 [hu.MAP3]
RNF123, PNPLA1, UBAC1 [hu.MAP3]
NMB, INSL3, RNF123, UBAC1 [hu.MAP3]
RNF123, PNPLA1, UBAC1, REG4 [hu.MAP3]
INSL3, RNF123, PNPLA1, UBAC1 [hu.MAP3]
NMB, INSL3, RNF123, FAM163A, UBAC1 [hu.MAP3]
NMB, INSL3, RNF123, PNPLA1, UBAC1, CDH23 [hu.MAP3]
IGF2, NMB, IGFBP2, INSL3, RNF123, PNPLA1, UBAC1 [hu.MAP3]
NMB, RNF123, DEFB125, PNPLA1, UBAC1, REG4, PLA2G2D [hu.MAP3]